5-phospho-alpha-D-ribose 1-diphosphate biosynthesis in Paramicrobacterium humi

Class: Metabolic intermediate biosynthesis. Proteins placed by automatic annotation (unreviewed entries).

Sub-pathway: 5-phospho-alpha-D-ribose 1-diphosphate from D-ribose 5-phosphate (route I)
Step 1 of 1: ribose-phosphate diphosphokinase (EC 2.7.6.1). Genes: prs (SAMN04489806_0124, A0A1H4IPG7)
  D-ribose 5-phosphate + ATP = 5-phospho-alpha-D-ribose 1-diphosphate + AMP + H(+) [RHEA:15609]
